Organism: Hymenobacter setariae. Proteins placed by automatic annotation (unreviewed entries).

Sub-pathway: acetyl-CoA from acetate
Step 1 of 2: acetate kinase (EC 2.7.2.1). Genes: ackA (FNT36_17760, A0A558BSM7)
  acetate + ATP = acetyl phosphate + ADP [RHEA:11352]
Step 2 of 2: phosphate acetyltransferase (EC 2.3.1.8). Genes: FNT36_17755 (A0A558BSL8)
  acetyl-CoA + phosphate = acetyl phosphate + CoA [RHEA:19521]

Pathway: acetyl-CoA biosynthesis (metabolic intermediate biosynthesis) in Hymenobacter setariae.
